KBase model GCF_000328665.1: Lipopolysaccharide biosynthesis
Organism: Methanomethylovorans hollandica DSM 15978
18 reactions.
The model file names no subsystems; reactions are grouped by the subsystem or pathway that their identifiers have in BiGG, VMH, KEGG or MetaCyc, so a group may be only a fragment of its pathway.

- H2O + Phosphoenolpyruvate + D-Arabinose5-phosphate => Phosphate + 3-Deoxy-D-manno-octulosonate8-phosphate in the cytosol. phosphoenolpyruvate:D-arabinose-5-phosphate C-(1-carboxyvinyl)transferase (phosphate-hydrolysing, 2-carboxy-2-oxoethyl-forming) (EC 2.5.1.55, 4.1.2.16), no gene assigned. KEGG R03254.
- H2O + 3-Deoxy-D-manno-octulosonate8-phosphate => Phosphate + KDO in the cytosol. 3-Deoxy-D-manno-octulosonate-8-phosphate 8-phosphohydrolase (EC 3.1.3.45), no gene assigned. KEGG R03350.
- CTP + KDO => PPi + H+ + CMP-KDO in the cytosol. CTP:3-deoxy-D-manno-octulosonate cytidylyltransferase (EC 2.7.7.38), no gene assigned. KEGG R03351.
- CMP-KDO + Lipid IV(A) => CMP + H+ + KDO-lipid IV(A) in the cytosol. CMP-3-deoxy-D-manno-oct-2-ulosonate:lipid IVA 3-deoxy-D-manno-oct-2-ulosonate transferase (EC 2.4.99.12), no gene assigned. KEGG R04658.
- CMP-KDO + KDO-lipid IV(A) => CMP + H+ + kdo2-lipid iva in the cytosol. CMP-3-deoxy-D-manno-oct-2-ulosonate:(KDO)-lipid IVA 3-deoxy-D-manno-oct-2-ulosonate transferase (EC 2.4.99.13), no gene assigned. KEGG R06285.
- kdo2-lipid iva + Dodecanoyl-ACP => Lauroyl-KDO2-lipid IV(A) + ACP in the cytosol. Endotoxin Synthesis (lauroyl transferase) (EC 2.3.1.-, 2.3.1.241), no gene assigned. KEGG R05146.
- Lauroyl-KDO2-lipid IV(A) + Myristoyl-ACP => kdo2-lipid a + ACP in the cytosol. Endotoxin Synthesis (myristoyl transferase) (EC 2.3.1.-), no gene assigned. KEGG R05075.
- Sedoheptulose7-phosphate => D-Glycero-D-manno-heptose7-phosphate in the cytosol. D-glycero-beta-D-manno-heptose-7-phosphate aldose-ketose-isomerase (EC 5.3.1.28), no gene assigned. KEGG R09768.
- ATP + D-Glycero-D-manno-heptose7-phosphate => ADP + H+ + D-Glycero-D-manno-heptose1-7-bisphosphate in the cytosol. ATP:D-glycero-beta-D-manno-heptose 7-phosphate 1-phosphotransferase (EC 2.7.1.167), no gene assigned. KEGG R05646.
- H2O + D-Glycero-D-manno-heptose1-7-bisphosphate => Phosphate + D-Glycero-D-manno-heptose1-phosphate in the cytosol. D-glycero-beta-D-manno-heptose 1,7-bisphosphate 7-phosphohydrolase (EC 3.1.3.82), no gene assigned. KEGG R05647.
- ATP + D-Glycero-D-manno-heptose1-phosphate => PPi + ADP-D-glycero-D-manno-heptose in the cytosol. ATP:D-glycero-beta-D-manno-heptose 1-phosphate adenylyltransferase (EC 2.7.7.70), no gene assigned. KEGG R05644.
- ADP-D-glycero-D-manno-heptose => ADP-L-glycero-D-manno-heptose in the cytosol. ADP-D-glycero-D-manno-heptose 6-epimerase (EC 5.1.3.20), no gene assigned. KEGG R05176.
- UDP-N-acetylglucosamine + H+ + HMA => UDP-3-O-(beta-hydroxymyristoyl)-N-acetylglucosamine + ACP in the cytosol. (R)-3-Hydroxytetradecanoly-[acyl-carrier-protein]:UDP-N-acetyl-glucosamine 3-O-(3-hydroxytetradecanoyl)transferase (EC 2.3.1.129), no gene assigned. KEGG R04567.
- H2O + UDP-3-O-(beta-hydroxymyristoyl)-N-acetylglucosamine => Acetate + UDP-3-O-(beta-hydroxymyristoyl)-D-glucosamine in the cytosol. UDP-3-O-[(3R)-3-hydroxymyristoyl]-N-acetylglucosamine amidohydrolase (EC 3.5.1.108), no gene assigned. KEGG R04587.
- UDP-3-O-(beta-hydroxymyristoyl)-D-glucosamine + HMA => UDP-2,3-bis(3-hydroxytetradecanoyl)glucosamine + ACP in the cytosol. (3R)-3-hydroxymyristoyl-[acyl-carrier protein]:UDP-3-O-[(3R)-3-hydroxymyristoyl]-alpha-D-glucosamine N-acetyltransferase (EC 2.3.1.191), no gene assigned. KEGG R04550.
- UDP-2,3-bis(3-hydroxytetradecanoyl)glucosamine + Lipid X => UDP + Lipid A disaccharide in the cytosol. UDP-2,3-bis(3-hydroxytetradecanoyl)glucosamine:2,3-bis-(3-hydroxytetradecanoyl)-alpha-D-glucosaminyl-1-phosphate 2,3-bis(3-hydroxytetradecanoyl)-glucosaminyltransferase (EC 2.4.1.182), no gene assigned. KEGG R04606.
- ATP + Lipid A disaccharide => ADP + H+ + Lipid IV(A) in the cytosol. ATP:2,3,2',3'-tetrakis(3-hydroxytetradecanoyl)-D-glucosaminyl-beta-D-1,6-glucosaminyl-alpha-phosphate 4-O'-phosphotransferase (EC 2.7.1.130), no gene assigned. KEGG R04657.
- H2O + UDP-2,3-bis(3-hydroxytetradecanoyl)glucosamine => 2 H+ + UMP + Lipid X in the cytosol. UDP-2,3-bis[(3R)-3-hydroxymyristoyl]-alpha-D-glucosamine 2,3-bis[(3R)-3-hydroxymyristoyl]-beta-D-glucosaminyl 1-phosphate phosphohydrolase (EC 3.6.1.54), no gene assigned. KEGG R04549.